α-linolenate biosynthesis I (plants and red algae)

Organism: Triticum urartu
Source: WheataCyc enzyme list, placed on PMN pathways by enzyme name (computationally predicted pathway/genome database)

Identifier: PWY-5997
Pathway class: α-Linolenate Biosynthesis
Linked pathways: a [glycerolipid]-α-linolenate -> arachidonate biosynthesis I (6-desaturase, lower eukaryotes)
Evidence in the reference record: computational

Summary (from the reference record of this pathway):
General Background α-linolenate (often refferred to as simply linolenate) is a polyunsaturated fatty acid (18:3) that is an important constituent of plant membranes. It is also known as an ω-3 fatty acid, referring to the position of the first double bond from the methyl end of the fatty acid. Seed oils are the richest sources of α-linolenate, especially those of rapeseed (canola), soybeans, walnuts, flaxseed (Linseed), perilla, chia and hemp. It is also common in the lipids that are found in thylakoid membranes in the green leaves of broadleaf plants, and in cyanobacteria and alga [PMID 4621688, 414660]. α-linolenate is an essential fatty acid for animals, and is considered an essential dietary requirement for all mammals. About This Pathway In all plant tissues, the major glycerolipids are first synthesized using only palmityl (16:0) and oleoyl (18:1) acyl groups, the products of the plastidic saturated fatty acid synthesis (see palmitate biosynthesis II (bacteria and plants), stearate biosynthesis II (plants) and oleate biosynthesis I (plants)). Subsequent desaturation of the fatty acids to the highly unsaturated forms typical of the membranes of plant cells is carried while they are already attached to lipids. Most of the oleoyl-[acp] is released from the [acp]-moiety and exported from the plastid to the endoplasmic reticulum (ER), and is converted to oleoyl-CoA in the process by the plastidic acyl-CoA synthetase. The oleoyl-CoA is incorporated into lipids, forming a 1,2-diacyl-sn-glycerol-3-phosphate, a diacylglycerol, and a phosphatidylcholine. Further desaturation of the oleoyl groups to linoleoyl groups in the ER occurrs while incorporated into lipids. The first step, which produces a lipid linoleoyl group, is catalyzed by the fatty acyl Δ15 desaturase (endoplasmic reticulum), encoded by the FAD2 gene. The second step, which produces a lipid α-linolenoyl group, is catalyzed by the FAD3-encoded fatty acyl Δ15 desaturase (endoplasmic reticulum). A smaller portion of the oleoyl-[acp] molecules can be incorporated into a 1,2-diacyl-sn-glycerol-3-phosphate and a diacylglycerol within the chloroplast. In this case, the desaturation to a lipid linoleoyl group occurs by a plastidic desaturase, which is encoded by the FAD6 gene, and further desaturation into a lipid α-linolenoyl group is catalyzed by two plastidic desaturases, encoded by the FAD7 and FAD8 genes [PMID 12232435, 11814526].

Reaction steps:
1. a [glycerolipid]-linoleate + 2 reduced ferredoxin [iron-sulfur] cluster + dioxygen + 2 H+ => a [glycerolipid]-α-linolenate + 2 oxidized ferredoxin [iron-sulfur] cluster + 2 H2O (EC 1.14.19.35; RXN-9667)
   enzyme: linolenoyl-lipid 15-desaturase, encoded by TuG1812G0400002401.01, TuG1812G0200000916.01, TuG1812G0500001827.01
2. a [glycerolipid]-linoleate + 2 ferrocytochrome b5 + dioxygen + 2 H+ => a [glycerolipid]-α-linolenate + 2 ferricytochrome b5 + 2 H2O (EC 1.14.19.25; RXN-16046)
   enzyme: linolenoyl-lipid 15-desaturase, encoded by TuG1812G0400002401.01, TuG1812G0200000916.01, TuG1812G0500001827.01

Genes (3): TuG1812G0400002401.01, TuG1812G0200000916.01, TuG1812G0500001827.01
